One subsystem of EMBL GEMs Haematobacter massiliensis CCUG 47968, a genome-scale metabolic model of Haematobacter massiliensis CCUG 47968: 3 reactions and 3 genes.
The model file names no subsystems; reactions are grouped by the subsystem or pathway that their identifiers have in BiGG, VMH, KEGG or MetaCyc, so a group may be only a fragment of its pathway.

1. Fatty acid  CoA ligase  hexadecanoate, EC 6.2.1.3
   ATP + CoA + Hexadecanoate (n-C16:0) => AMP + Palmitoyl-CoA (n-C16:0CoA) + Diphosphate  (cytosol)
   Genes: WP_035710260.1 or WP_035710717.1 or WP_035710842.1

2. Fatty acid  CoA ligase  hexadecenoate
   ATP + CoA + Hexadecenoate (n-C16:1) => AMP + Hexadecenoyl-CoA (n-C16:1CoA) + Diphosphate  (cytosol)
   Genes: WP_035710717.1 or WP_035710842.1

3. Fatty acid  CoA ligase  octadecenoate
   ATP + CoA + Octadecenoate (n-C18:1) => AMP + Octadecenoyl-CoA (n-C18:1CoA) + Diphosphate  (cytosol)
   Genes: WP_035710717.1 or WP_035710842.1

Genes: WP_035710260.1, WP_035710717.1, WP_035710842.1

Subsystem: Fatty acid activation